Ascorbate and aldarate metabolism - Schistosoma haematobium (urinary blood fluke)
KEGG pathway shx00053
Organism: Schistosoma haematobium (urinary blood fluke) (Eukaryotes > Animals > other Protostomes > Flatworms)
Projected from a reference pathway through KEGG orthologs, so not all of it need apply to this organism.
Class: Metabolism > Carbohydrate metabolism

## Reactions
* UDP-glucose => UDP-glucuronate. UDP-glucose + H2O + 2 NAD+ <=> UDP-glucuronate + 2 NADH + 2 H+ (R00286, EC 1.1.1.22). Catalysed by UDPglucose 6-dehydrogenase: MS3_00005618.
* D-Glucuronolactone <=> D-Glucarate. D-Glucuronolactone + NAD+ + 2 H2O <=> D-Glucarate + NADH + H+ (R02957, EC 1.2.1.3). Catalysed by aldehyde dehydrogenase (NAD+): ALDH1B1 (MS3_00008074); aldehyde dehydrogenase family 9 member A1: ALDH9A1_3 (MS3_00009869).
* 2,5-Dioxopentanoate <=> 2-Oxoglutarate. 2,5-Dioxopentanoate + NADP+ + H2O <=> 2-Oxoglutarate + NADPH + H+ (R00264, EC 1.2.1.3). Catalysed by aldehyde dehydrogenase (NAD+): ALDH1B1.
